MapMan bin: DNA damage response > nucleotide excision repair (NER) > multi-functional TFIIh complex > CAK kinase module > cyclin-dependent kinase subunit
Species: Fragaria vesca
Database: MapMan bin assignment (PLAZA 5.0)
Identifier: 14.6.3.1.3
Parent bin: DNA damage response > nucleotide excision repair (NER) > multi-functional TFIIh complex > CAK kinase module

Genes assigned to this bin (1):
- FvH4_5g16910
